MapMan bin: Protein homeostasis > ubiquitin-proteasome system > ubiquitin-fold protein conjugation > ubiquitin conjugation (ubiquitylation) > ubiquitin-ligase E3 activities > RING-domain E3 ligase activities
Species: Helianthus annuus
Database: MapMan bin assignment (PLAZA 5.0)
Identifier: 19.2.2.1.4.3
Parent bin: Protein homeostasis > ubiquitin-proteasome system > ubiquitin-fold protein conjugation > ubiquitin conjugation (ubiquitylation) > ubiquitin-ligase E3 activities
Child terms with annotated genes: Protein homeostasis > ubiquitin-proteasome system > ubiquitin-fold protein conjugation > ubiquitin conjugation (ubiquitylation) > ubiquitin-ligase E3 activities > RING-domain E3 ligase activities > RING-C2-class E3 ligase (4); Protein homeostasis > ubiquitin-proteasome system > ubiquitin-fold protein conjugation > ubiquitin conjugation (ubiquitylation) > ubiquitin-ligase E3 activities > RING-domain E3 ligase activities > E3 ubiquitin ligase (LOG2/LUL) (4); Protein homeostasis > ubiquitin-proteasome system > ubiquitin-fold protein conjugation > ubiquitin conjugation (ubiquitylation) > ubiquitin-ligase E3 activities > RING-domain E3 ligase activities > E3 ubiquitin ligase (BRG) (6); Protein homeostasis > ubiquitin-proteasome system > ubiquitin-fold protein conjugation > ubiquitin conjugation (ubiquitylation) > ubiquitin-ligase E3 activities > RING-domain E3 ligase activities > RING-HC-class E3 ligase (64); Protein homeostasis > ubiquitin-proteasome system > ubiquitin-fold protein conjugation > ubiquitin conjugation (ubiquitylation) > ubiquitin-ligase E3 activities > RING-domain E3 ligase activities > RING-H2-class ligase activities (196); Protein homeostasis > ubiquitin-proteasome system > ubiquitin-fold protein conjugation > ubiquitin conjugation (ubiquitylation) > ubiquitin-ligase E3 activities > RING-domain E3 ligase activities > RING-v-class E3 ligase (24); Protein homeostasis > ubiquitin-proteasome system > ubiquitin-fold protein conjugation > ubiquitin conjugation (ubiquitylation) > ubiquitin-ligase E3 activities > RING-domain E3 ligase activities > E3 ubiquitin ligase (SINA) (10); Protein homeostasis > ubiquitin-proteasome system > ubiquitin-fold protein conjugation > ubiquitin conjugation (ubiquitylation) > ubiquitin-ligase E3 activities > RING-domain E3 ligase activities > E3 ubiquitin ligase (DA2) (3); Protein homeostasis > ubiquitin-proteasome system > ubiquitin-fold protein conjugation > ubiquitin conjugation (ubiquitylation) > ubiquitin-ligase E3 activities > RING-domain E3 ligase activities > E3 ubiquitin ligase (PIR) (4); Protein homeostasis > ubiquitin-proteasome system > ubiquitin-fold protein conjugation > ubiquitin conjugation (ubiquitylation) > ubiquitin-ligase E3 activities > RING-domain E3 ligase activities > E3 ubiquitin ligase (FLY) (1); Protein homeostasis > ubiquitin-proteasome system > ubiquitin-fold protein conjugation > ubiquitin conjugation (ubiquitylation) > ubiquitin-ligase E3 activities > RING-domain E3 ligase activities > E3 ubiquitin ligase (SNIPER) (2)

Protein homeostasis > ubiquitin-proteasome system > ubiquitin-fold protein conjugation > ubiquitin conjugation (ubiquitylation) > ubiquitin-ligase E3 activities > RING-domain E3 ligase activities > RING-C2-class E3 ligase (4):
HanXRQChr05g0151501, HanXRQChr09g0271631, HanXRQChr11g0327401, HanXRQChr16g0503521

Protein homeostasis > ubiquitin-proteasome system > ubiquitin-fold protein conjugation > ubiquitin conjugation (ubiquitylation) > ubiquitin-ligase E3 activities > RING-domain E3 ligase activities > E3 ubiquitin ligase (LOG2/LUL) (4):
- HanXRQChr07g0195571
- HanXRQChr10g0310411
- HanXRQChr13g0399721
- HanXRQChr14g0454181

Protein homeostasis > ubiquitin-proteasome system > ubiquitin-fold protein conjugation > ubiquitin conjugation (ubiquitylation) > ubiquitin-ligase E3 activities > RING-domain E3 ligase activities > E3 ubiquitin ligase (BRG) (6):
HanXRQChr11g0334481, HanXRQChr03g0078331, HanXRQChr13g0407951, HanXRQChr13g0407941, HanXRQChr03g0078351, HanXRQChr11g0335371

Protein homeostasis > ubiquitin-proteasome system > ubiquitin-fold protein conjugation > ubiquitin conjugation (ubiquitylation) > ubiquitin-ligase E3 activities > RING-domain E3 ligase activities > RING-HC-class E3 ligase (64):
HanXRQChr02g0035381, HanXRQChr12g0372121, HanXRQChr08g0216561, HanXRQChr14g0445631, HanXRQChr09g0255511, HanXRQChr14g0426871, HanXRQChr10g0308061, HanXRQChr16g0510421, HanXRQChr09g0272841, HanXRQChr04g0124111, HanXRQChr12g0360331, HanXRQChr03g0093381, HanXRQChr17g0542551, HanXRQChr09g0270911, HanXRQChr17g0556511, HanXRQChr01g0025651, HanXRQChr17g0569241, HanXRQChr04g0098941, HanXRQChr12g0377131, HanXRQChr17g0548681, HanXRQChr11g0346841, HanXRQChr12g0379601, HanXRQChr08g0226501, HanXRQChr01g0011411, HanXRQChr08g0207291,
HanXRQChr17g0569501, HanXRQChr07g0190161, HanXRQChr04g0124071, HanXRQChr03g0091461, HanXRQChr05g0138451, HanXRQChr10g0306451, HanXRQChr09g0245881, HanXRQChr17g0569481, HanXRQChr06g0184621, HanXRQChr05g0157161, HanXRQChr05g0132961, HanXRQChr03g0078541, HanXRQChr13g0421991, HanXRQChr02g0037551, HanXRQChr04g0104551, HanXRQChr17g0560621, HanXRQChr17g0541901, HanXRQChr04g0109191, HanXRQChr05g0152671, HanXRQChr05g0155861, HanXRQChr05g0154151, HanXRQChr13g0393721, HanXRQChr10g0284081, HanXRQChr16g0520431, HanXRQChr12g0360351,
HanXRQChr17g0560241, HanXRQChr16g0520311, HanXRQChr04g0105711, HanXRQChr07g0199491, HanXRQChr17g0553411, HanXRQChr10g0282971, HanXRQChr01g0009771, HanXRQChr04g0100931, HanXRQChr13g0407031, HanXRQChr12g0360301, HanXRQChr09g0241501, HanXRQChr16g0518161, HanXRQChr14g0451121, HanXRQChr13g0404141

Protein homeostasis > ubiquitin-proteasome system > ubiquitin-fold protein conjugation > ubiquitin conjugation (ubiquitylation) > ubiquitin-ligase E3 activities > RING-domain E3 ligase activities > RING-H2-class ligase activities (196):
HanXRQChr00c0041g0571321, HanXRQChr00c0981g0578061, HanXRQChr01g0016191, HanXRQChr01g0017541, HanXRQChr01g0027881, HanXRQChr01g0028231, HanXRQChr01g0028451, HanXRQChr01g0028461, HanXRQChr01g0028471, HanXRQChr01g0028481, HanXRQChr01g0028491, HanXRQChr01g0029791, HanXRQChr02g0040421, HanXRQChr02g0040521, HanXRQChr02g0040631, HanXRQChr02g0047871, HanXRQChr02g0048301, HanXRQChr02g0050881, HanXRQChr02g0052101, HanXRQChr02g0053641, HanXRQChr02g0053681, HanXRQChr02g0053691, HanXRQChr02g0053711, HanXRQChr02g0053721, HanXRQChr02g0056331,
HanXRQChr02g0057631, HanXRQChr03g0066331, HanXRQChr03g0079821, HanXRQChr03g0083641, HanXRQChr03g0084121, HanXRQChr03g0084131, HanXRQChr03g0084141, HanXRQChr03g0085941, HanXRQChr04g0094211, HanXRQChr04g0096341, HanXRQChr04g0103451, HanXRQChr04g0106871, HanXRQChr04g0113471, HanXRQChr04g0118031, HanXRQChr04g0120851, HanXRQChr04g0121791, HanXRQChr04g0121921, HanXRQChr04g0125581, HanXRQChr05g0135221, HanXRQChr05g0136211, HanXRQChr05g0136501, HanXRQChr05g0138581, HanXRQChr05g0139141, HanXRQChr05g0139521, HanXRQChr05g0139681,
HanXRQChr05g0140801, HanXRQChr05g0150601, HanXRQChr05g0153551, HanXRQChr05g0157311, HanXRQChr05g0163141, HanXRQChr06g0167451, HanXRQChr06g0167581, HanXRQChr06g0167631, HanXRQChr06g0169041, HanXRQChr06g0169761, HanXRQChr06g0179421, HanXRQChr07g0190771, HanXRQChr07g0193861, HanXRQChr07g0194461, HanXRQChr07g0201591, HanXRQChr07g0205911, HanXRQChr08g0213151, HanXRQChr08g0213251, HanXRQChr08g0219651, HanXRQChr08g0220391, HanXRQChr08g0220981, HanXRQChr08g0230541, HanXRQChr09g0239061, HanXRQChr09g0244351, HanXRQChr09g0247861,
HanXRQChr09g0247871, HanXRQChr09g0247921, HanXRQChr09g0250141, HanXRQChr09g0253821, HanXRQChr09g0254191, HanXRQChr09g0257201, HanXRQChr09g0257551, HanXRQChr09g0265971, HanXRQChr09g0267451, HanXRQChr10g0281041, HanXRQChr10g0285481, HanXRQChr10g0286201, HanXRQChr10g0290961, HanXRQChr10g0290971, HanXRQChr10g0295881, HanXRQChr10g0301491, HanXRQChr10g0302391, HanXRQChr10g0309151, HanXRQChr10g0311431, HanXRQChr10g0311811, HanXRQChr10g0316891, HanXRQChr10g0317431, HanXRQChr10g0318461, HanXRQChr10g0318521, HanXRQChr11g0322711,
HanXRQChr11g0323461, HanXRQChr11g0323521, HanXRQChr11g0323981, HanXRQChr11g0324001, HanXRQChr11g0324011, HanXRQChr11g0327621, HanXRQChr11g0330761, HanXRQChr11g0333711, HanXRQChr11g0337691, HanXRQChr11g0339901, HanXRQChr11g0349931, HanXRQChr11g0350691, HanXRQChr12g0356551, HanXRQChr12g0356561, HanXRQChr12g0366841, HanXRQChr12g0369561, HanXRQChr12g0371431, HanXRQChr12g0372751, HanXRQChr12g0374181, HanXRQChr12g0381001, HanXRQChr12g0383291, HanXRQChr12g0383381, HanXRQChr13g0392311, HanXRQChr13g0399681, HanXRQChr13g0403591,
HanXRQChr13g0409501, HanXRQChr13g0414001, HanXRQChr13g0414531, HanXRQChr13g0416001, HanXRQChr13g0417901, HanXRQChr14g0431431, HanXRQChr14g0437121, HanXRQChr14g0441671, HanXRQChr14g0441991, HanXRQChr14g0443041, HanXRQChr14g0443051, HanXRQChr14g0444991, HanXRQChr14g0445121, HanXRQChr14g0450161, HanXRQChr14g0455551, HanXRQChr14g0455581, HanXRQChr14g0455601, HanXRQChr14g0455661, HanXRQChr14g0455681, HanXRQChr14g0456381, HanXRQChr14g0457221, HanXRQChr14g0459461, HanXRQChr14g0461391, HanXRQChr15g0464551, HanXRQChr15g0465801,
HanXRQChr15g0465811, HanXRQChr15g0465831, HanXRQChr15g0465841, HanXRQChr15g0465931, HanXRQChr15g0465941, HanXRQChr15g0465951, HanXRQChr15g0468921, HanXRQChr15g0476721, HanXRQChr15g0483671, HanXRQChr15g0483691, HanXRQChr15g0484751, HanXRQChr15g0486361, HanXRQChr15g0490261, HanXRQChr15g0492131, HanXRQChr15g0494261, HanXRQChr15g0494371, HanXRQChr15g0494921, HanXRQChr15g0495921, HanXRQChr15g0497291, HanXRQChr16g0502821, HanXRQChr16g0503341, HanXRQChr16g0504901, HanXRQChr16g0508771, HanXRQChr16g0514281, HanXRQChr16g0519791,
HanXRQChr16g0520801, HanXRQChr16g0521031, HanXRQChr16g0521251, HanXRQChr16g0523261, HanXRQChr16g0526361, HanXRQChr16g0532061, HanXRQChr16g0532091, HanXRQChr17g0533311, HanXRQChr17g0533431, HanXRQChr17g0535441, HanXRQChr17g0536181, HanXRQChr17g0539021, HanXRQChr17g0555011, HanXRQChr17g0555361, HanXRQChr17g0555521, HanXRQChr17g0555651, HanXRQChr17g0559771, HanXRQChr17g0559791, HanXRQChr17g0561031, HanXRQChr17g0565301, HanXRQChr17g0570231

Protein homeostasis > ubiquitin-proteasome system > ubiquitin-fold protein conjugation > ubiquitin conjugation (ubiquitylation) > ubiquitin-ligase E3 activities > RING-domain E3 ligase activities > RING-v-class E3 ligase (24):
HanXRQChr01g0000801 HanXRQChr01g0013891 HanXRQChr01g0016851 HanXRQChr02g0038341 HanXRQChr02g0038931 HanXRQChr02g0055771 HanXRQChr05g0156001 HanXRQChr06g0168211 HanXRQChr06g0173461 HanXRQChr07g0195591 HanXRQChr08g0212871 HanXRQChr08g0236551 HanXRQChr09g0262401 HanXRQChr11g0345331 HanXRQChr12g0380751 HanXRQChr13g0403501 HanXRQChr14g0440431 HanXRQChr14g0452901 HanXRQChr14g0454201 HanXRQChr15g0464151 HanXRQChr15g0477361 HanXRQChr17g0537201 HanXRQChr17g0545501 HanXRQChr17g0570781

Protein homeostasis > ubiquitin-proteasome system > ubiquitin-fold protein conjugation > ubiquitin conjugation (ubiquitylation) > ubiquitin-ligase E3 activities > RING-domain E3 ligase activities > E3 ubiquitin ligase (SINA) (10):
HanXRQChr01g0009381, HanXRQChr01g0021181, HanXRQChr04g0120551, HanXRQChr06g0170721, HanXRQChr07g0191901, HanXRQChr07g0196781, HanXRQChr11g0325251, HanXRQChr11g0341841, HanXRQChr13g0390061, HanXRQChr13g0392631

Protein homeostasis > ubiquitin-proteasome system > ubiquitin-fold protein conjugation > ubiquitin conjugation (ubiquitylation) > ubiquitin-ligase E3 activities > RING-domain E3 ligase activities > E3 ubiquitin ligase (DA2) (3):
HanXRQChr10g0305971, HanXRQChr10g0305981, HanXRQChr11g0330331

Protein homeostasis > ubiquitin-proteasome system > ubiquitin-fold protein conjugation > ubiquitin conjugation (ubiquitylation) > ubiquitin-ligase E3 activities > RING-domain E3 ligase activities > E3 ubiquitin ligase (PIR) (4):
HanXRQChr06g0174311, HanXRQChr08g0227591, HanXRQChr06g0164011, HanXRQChr06g0167351

Protein homeostasis > ubiquitin-proteasome system > ubiquitin-fold protein conjugation > ubiquitin conjugation (ubiquitylation) > ubiquitin-ligase E3 activities > RING-domain E3 ligase activities > E3 ubiquitin ligase (FLY) (1):
HanXRQChr05g0143301

Protein homeostasis > ubiquitin-proteasome system > ubiquitin-fold protein conjugation > ubiquitin conjugation (ubiquitylation) > ubiquitin-ligase E3 activities > RING-domain E3 ligase activities > E3 ubiquitin ligase (SNIPER) (2):
HanXRQChr01g0021501, HanXRQChr08g0210911
